One subsystem of AGORA2 Bacteroides rodentium JCM 16496, a genome-scale metabolic model of Bacteroides rodentium JCM 16496, version 2.01: 5 reactions and 6 genes.

1. Myo-inositol-1-phosphate isomerase, EC 5.5.1.4
   1D-myo-inositol 1-phosphate(2-) <=> D-Glucose 6-phosphate  (cytosol)
   Genes: Bacteroides_rodentium_JCM_16496__.RAST.CDS.4777

2. Myo-Inositol 1-Phosphatase, EC 3.1.3.25
   H2O + 1D-myo-inositol 1-phosphate(2-) => myo-inositol + phosphate  (cytosol)
   Genes: Bacteroides_rodentium_JCM_16496__.RAST.CDS.5170 or Bacteroides_rodentium_JCM_16496__.RAST.CDS.5169

3. inositol 2 dehydrogenase, EC 1.1.1.18
   myo-inositol + NAD+ => 2-Inosose + H+ + NADH  (cytosol)
   Genes: Bacteroides_rodentium_JCM_16496__.RAST.CDS.2414 or Bacteroides_rodentium_JCM_16496__.RAST.CDS.2416 or Bacteroides_rodentium_JCM_16496__.RAST.CDS.2415

4. Myo-Inositol 3-Phosphatase, EC 3.1.3.25
   H2O + 1D-myo-inositol 3-phosphate(2-) => myo-inositol + phosphate  (cytosol)
   Genes: Bacteroides_rodentium_JCM_16496__.RAST.CDS.5170 or Bacteroides_rodentium_JCM_16496__.RAST.CDS.5169

5. Myo-Inositol 4-Phosphatase, EC 3.1.3.25
   H2O + 1D-myo-inositol 4-phosphate(2-) => myo-inositol + phosphate  (cytosol)
   Genes: Bacteroides_rodentium_JCM_16496__.RAST.CDS.5169 or Bacteroides_rodentium_JCM_16496__.RAST.CDS.5170

Subsystem: Inositol phosphate metabolism